MapMan bin: Cellular respiration > oxidative phosphorylation > cytochrome c oxidase complex > accessory assembly components > component COX17
Species: Medicago truncatula
Database: MapMan bin assignment (PLAZA 5.0)
Identifier: 2.4.5.2.5
Parent bin: Cellular respiration > oxidative phosphorylation > cytochrome c oxidase complex > accessory assembly components

Genes assigned to this bin (3):
- Medtr1g092430
- Medtr0271s0050
- Medtr0648s0010
